Histidine metabolism in Halobacillus sp. BAB-2008
Subsystem of Halobacillus_sp_CORRECTED (javiersolerasanchez/TFG_MicrobialCommunity), a genome-scale metabolic model of Halobacillus sp. BAB-2008. It holds 15 reactions and 21 genes.
The model file names no subsystems; reactions are grouped by the subsystem or pathway that their identifiers have in BiGG, VMH, KEGG or MetaCyc, so a group may be only a fragment of its pathway.

- 2-Oxoglutarate + L-histidinol-phosphate <-> L-Glutamate + imidazole acetol-phosphate in the cytosol_0. 5-Amino-2-oxopentanoate:2-oxoglutarate aminotransferase (EC 2.6.1.9), encoded by fig|1246484.3.peg.3117 and fig|1246484.3.peg.3117.
- L-Glutamine + phosphoribulosylformimino-AICAR-phosphate <-> L-Glutamate + H+ + D-erythro-imidazol-glycerol-phosphate + AICAR in the cytosol_0. Imidazole-glycerol-3-phosphate synthase (EC 2.4.2.-, 4.1.3.-, 4.3.2.10), encoded by fig|1246484.3.peg.926 and fig|1246484.3.peg.924.
- L-Glutamate + Formamide <-> H2O + N-Formimino-L-glutamate in the cytosol_0. N-Formimino-L-glutamate formiminohydrolase (EC 3.5.3.8), encoded by fig|1246484.3.peg.141.
- D-erythro-imidazol-glycerol-phosphate -> H2O + imidazole acetol-phosphate in the cytosol_0. D-erythro-1-(Imidazol-4-yl)glycerol 3-phosphate hydro-lyase (EC 4.2.1.19), encoded by fig|1246484.3.peg.923.
- ATP + PRPP <-> PPi + Phosphoribosyl-ATP in the cytosol_0. 1-(5-Phospho-D-ribosyl)-ATP:pyrophosphate phosphoribosyl-transferase (EC 2.4.2.17), encoded by fig|1246484.3.peg.921.
- H2O + Phosphoribosyl-ATP -> PPi + Phosphoribosyl-AMP in the cytosol_0. Phosphoribosyl-ATP pyrophosphohydrolase (EC 3.6.1.31), encoded by fig|1246484.3.peg.927 and fig|1246484.3.peg.927.
- H2O + Phosphoribosyl-AMP <-> phosphoribosylformiminoaicar-phosphate in the cytosol_0. 1-(5-phospho-D-ribosyl)-AMP 1,6-hydrolase (EC 3.5.4.19), encoded by fig|1246484.3.peg.927 and fig|1246484.3.peg.927.
- phosphoribosylformiminoaicar-phosphate <-> phosphoribulosylformimino-AICAR-phosphate in the cytosol_0. N-(5'-Phospho-D-ribosylformimino)-5-amino-1- (EC 5.3.1.16), encoded by fig|1246484.3.peg.925.
- H2O + 4-Imidazolone-5-propanoate -> N-Formimino-L-glutamate in the cytosol_0. 4-imidazolone-5-propanoate amidohydrolase (EC 3.5.2.7), encoded by fig|1246484.3.peg.140 or fig|1246484.3.peg.139.
- H2O + L-histidinol-phosphate -> Phosphate + H+ + L-Histidinol in the cytosol_0. L-Histidinol-phosphate phosphohydrolase (EC 3.1.3.15), encoded by fig|1246484.3.peg.1852 or fig|1246484.3.peg.1595 or fig|1246484.3.peg.1093.
- NAD + L-Histidinol <-> NADH + H+ + L-Histidinal in the cytosol_0. L-Histidinol:NAD+ oxidoreductase (EC 1.1.1.23), encoded by fig|1246484.3.peg.922.
- H2O + NAD + L-Histidinal -> NADH + 2 H+ + L-Histidine in the cytosol_0. L-Histidinal:NAD+ oxidoreductase (EC 1.1.1.23), encoded by fig|1246484.3.peg.922.
- L-Histidine -> NH3 + Urocanate in the cytosol_0. L-Histidine ammonia-lyase (EC 4.3.1.3), encoded by fig|1246484.3.peg.137.
- 4-Imidazolone-5-propanoate <-> H2O + Urocanate in the cytosol_0. 4,5-Dihydro-4-oxo-5-imidazolepropanoate hydro-lyase (EC 4.2.1.49), encoded by fig|1246484.3.peg.138.
- H2O + NAD + Imidazole acetaldehyde -> NADH + 2 H+ + 4-Imidazoleacetate in the cytosol_0. Imidazole acetaldehyde:NAD+ oxidoreductase (EC 1.2.1.3), encoded by fig|1246484.3.peg.1992 or fig|1246484.3.peg.2282 or fig|1246484.3.peg.270 or fig|1246484.3.peg.907 or fig|1246484.3.peg.3454.

Genes: fig|1246484.3.peg.3117, fig|1246484.3.peg.927, fig|1246484.3.peg.921, fig|1246484.3.peg.923, fig|1246484.3.peg.140, fig|1246484.3.peg.139, fig|1246484.3.peg.925, fig|1246484.3.peg.926, fig|1246484.3.peg.924, fig|1246484.3.peg.1852, fig|1246484.3.peg.1595, fig|1246484.3.peg.1093, fig|1246484.3.peg.141, fig|1246484.3.peg.922, fig|1246484.3.peg.138, fig|1246484.3.peg.137, fig|1246484.3.peg.1992, fig|1246484.3.peg.2282, fig|1246484.3.peg.270, fig|1246484.3.peg.907, fig|1246484.3.peg.3454